A KEGG organism pathway
Organism: Corynebacterium doosanense (Prokaryotes > Bacteria > Actinomycetota > Corynebacterium)
The steps and any description are KEGG's general ones. This genome's genes are matched to them by orthology.

[Reactions]
  Acrylamide => Acrylic acid. Acrylic acid + Ammonia <=> Acrylamide + H2O (R05551, EC 3.5.1.4). Catalysed by amidase: CDOO_12715.
  2-Phenylacetamide => Phenylacetic acid. 2-Phenylacetamide + H2O <=> Phenylacetic acid + Ammonia (R02540, EC 3.5.1.4). Catalysed by amidase: CDOO_12715.

This pathway is Styrene degradation - Corynebacterium doosanense.
KEGG pathway cdo00643
Class: Metabolism > Xenobiotics biodegradation and metabolism
